One subsystem of Oceanobacillus_SEED_model (itsamit/GCM), a genome-scale metabolic model of Oceanobacillus sp. 143: 11 reactions and 25 genes.
The model file names no subsystems; reactions are grouped by the subsystem or pathway that their identifiers have in BiGG, VMH, KEGG or MetaCyc, so a group may be only a fragment of its pathway.

reaction | equation | compartment | EC | gene rule | PMID
(S)-malate:NAD+ oxidoreductase | NAD + L-Malate <-> NADH + Oxaloacetate + H+ | cytosol_0 | 1.1.1.299, 1.1.1.37 | fig|6666666.1000604.peg.3964 or fig|6666666.1000604.peg.3965 or fig|6666666.1000604.peg.3964 or fig|6666666.1000604.peg.3965 | -
acetyl CoA oxaloacetate C acetyltransferase thioester hydrolysing | H2O + Acetyl-CoA + Oxaloacetate -> CoA + H+ + Citrate | cytosol_0 | 2.3.3.1, 2.3.3.16, 2.3.3.3 | fig|6666666.1000604.peg.3969 or fig|6666666.1000604.peg.3970 or fig|6666666.1000604.peg.3971 or fig|6666666.1000604.peg.4839 or fig|6666666.1000604.peg.4840 or fig|6666666.1000604.peg.4841 | -
citrate hydro lyase cis aconitate forming | Citrate <-> H2O + cis-Aconitate | cytosol_0 | 4.2.1.3, 4.2.1.4 | (fig|6666666.1000604.peg.3137 or fig|6666666.1000604.peg.3136) and unknown gene | -
isocitrate hydro lyase cis aconitate forming | Isocitrate <-> H2O + cis-Aconitate | cytosol_0 | 4.2.1.3 | (fig|6666666.1000604.peg.3137 or fig|6666666.1000604.peg.3136) and unknown gene | -
Succinate:CoA ligase (ADP-forming) | ATP + CoA + Succinate <-> ADP + Phosphate + Succinyl-CoA | cytosol_0 | 6.2.1.5 | (fig|6666666.1000604.peg.2898 or fig|6666666.1000604.peg.2900 or fig|6666666.1000604.peg.2899) and (fig|6666666.1000604.peg.2901 or fig|6666666.1000604.peg.2902) | -
succinyl-CoA:enzyme N6-(dihydrolipoyl)lysine S-succinyltransferase | Succinyl-CoA + Dihydrolipoamide <-> CoA + S-Succinyldihydrolipoamide | cytosol_0 | 2.3.1.61 | fig|6666666.1000604.peg.2154 or fig|6666666.1000604.peg.2155 or fig|6666666.1000604.peg.2156 | -
3-Carboxy-1-hydroxypropyl-ThPP:lipoamde | Lipoamide + 3-Carboxy-1-hydroxypropyl-ThPP <-> TPP + S-Succinyldihydrolipoamide | cytosol_0 | 1.2.4.2 | fig|6666666.1000604.peg.2153 or fig|6666666.1000604.peg.2151 | -
2-Oxoglutarate:Thiamin diphosphate 2-oxidoreductase(decarboxylating | 2-Oxoglutarate + TPP + H+ -> CO2 + 3-Carboxy-1-hydroxypropyl-ThPP | cytosol_0 | 1.2.4.2 | fig|6666666.1000604.peg.2151 or fig|6666666.1000604.peg.2153 | -
S malate hydro lyase fumarate forming | L-Malate <-> H2O + Fumarate | cytosol_0 | 4.2.1.2 | fig|6666666.1000604.peg.2215 or fig|6666666.1000604.peg.2216 | -
Isocitrate:NADP+ oxidoreductase (decarboxylating) | NADP + Isocitrate <-> NADPH + H+ + Oxalosuccinate | cytosol_0 | 1.1.1.42 | fig|6666666.1000604.peg.3966 or fig|6666666.1000604.peg.3968 or fig|6666666.1000604.peg.3967 | -
oxalosuccinate carboxy lyase 2 oxoglutarate forming | H+ + Oxalosuccinate -> CO2 + 2-Oxoglutarate | cytosol_0 | 1.1.1.42, 4.1.1.- | fig|6666666.1000604.peg.3968 or fig|6666666.1000604.peg.3966 or fig|6666666.1000604.peg.3967 | -

Genes: fig|6666666.1000604.peg.3968, fig|6666666.1000604.peg.3966, fig|6666666.1000604.peg.3967, fig|6666666.1000604.peg.2153, fig|6666666.1000604.peg.2151, fig|6666666.1000604.peg.2154, fig|6666666.1000604.peg.2155, fig|6666666.1000604.peg.2156, fig|6666666.1000604.peg.3964, fig|6666666.1000604.peg.3965, fig|6666666.1000604.peg.2898, fig|6666666.1000604.peg.2900, fig|6666666.1000604.peg.2899, fig|6666666.1000604.peg.2901, fig|6666666.1000604.peg.2902, fig|6666666.1000604.peg.2215, fig|6666666.1000604.peg.2216, fig|6666666.1000604.peg.3137, fig|6666666.1000604.peg.3136, fig|6666666.1000604.peg.3969, fig|6666666.1000604.peg.3970, fig|6666666.1000604.peg.3971, fig|6666666.1000604.peg.4839, fig|6666666.1000604.peg.4840, fig|6666666.1000604.peg.4841

Subsystem: Citrate cycle (TCA cycle)